Pathway: Streptomycin biosynthesis - Streptomyces bingchenggensis
KEGG pathway sbh00521
Organism: Streptomyces bingchenggensis (Prokaryotes > Bacteria > Actinomycetota > Streptomyces)
Genes are placed on KEGG's reference pathway by orthology. The organism may not use every step.
Class: Metabolism > Biosynthesis of other secondary metabolites

Streptomycin is an aminocyclitol-aminoglycoside antibiotic produced by Streptomyces griseus. Streptomycin consists of aminocyclitol (streptidine), 6-deoxyhexose (streptose), and N-methyl-L-glucosamine moieties, which are formed by independent biosynthetic pathways. All of the moieties are derived from D-glucose. The streptidine moiety is synthesized via myo-inositol, which is then oxidized at C-1 and transaminated to give scyllo-inosamine. After phosphorylation, the compound is transamidinated by arginine. The same procedure is repeated at the C-3 position. The streptose moiety is made from D-glucose via a dTDP-glucose pathway. The exact biosynthetic route for the N-methyl-L-glucosamine moiety is unknown, though the biosynthetic gene cluster have been proposed.

dTDP-L-Rha biosynthesis, Glc-1P => dTDP-L-Rha (module M00793, complete in this genome):
(1) D-Glucose 1-phosphate => dTDP-glucose. dTTP + D-Glucose 1-phosphate <=> Diphosphate + dTDP-glucose (R02328, EC 2.7.7.24). Catalysed by glucose-1-phosphate thymidylyltransferase: SBI_06864, nanG1 (SBI_08408), SBI_09444.
(2) dTDP-glucose => dTDP-4-oxo-6-deoxy-D-glucose. dTDP-glucose <=> dTDP-4-oxo-6-deoxy-D-glucose + H2O (R06513, EC 4.2.1.46). Catalysed by dTDP-glucose 4,6-dehydratase: SBI_06865, nanG2 (SBI_08409), SBI_09445.
(3) dTDP-4-oxo-6-deoxy-D-glucose <=> dTDP-4-dehydro-beta-L-rhamnose (R06514, EC 5.1.3.13). Catalysed by dTDP-4-dehydrorhamnose 3,5-epimerase: SBI_09443, SBI_09561.
(4) dTDP-4-dehydro-beta-L-rhamnose => dTDP-L-rhamnose. dTDP-L-rhamnose + NADP+ <=> dTDP-4-dehydro-beta-L-rhamnose + NADPH + H+ (R02777, EC 1.1.1.133). Catalysed by dTDP-4-dehydrorhamnose reductase: SBI_09447, SBI_09359.

Further reactions:
* Streptomycin 6-phosphate => Streptomycin. Streptomycin 6-phosphate + H2O <=> Streptomycin + Orthophosphate (R02228, EC 3.1.3.39). Catalysed by streptomycin-6-phosphatase: SBI_00130.
* D-Glucose 6-phosphate <=> 1D-myo-Inositol 3-phosphate (R07324, EC 5.5.1.4). Catalysed by myo-inositol-1-phosphate synthase: SBI_02998, SBI_05364.
* 1D-myo-Inositol 3-phosphate => myo-Inositol. 1D-myo-Inositol 3-phosphate + H2O <=> myo-Inositol + Orthophosphate (R01187, EC 3.1.3.25). Catalysed by myo-inositol-1(or 4)-monophosphatase: suhB (SBI_03270), SBI_05756.
* myo-Inositol => 2,4,6/3,5-Pentahydroxycyclohexanone. myo-Inositol + NAD+ <=> 2,4,6/3,5-Pentahydroxycyclohexanone + NADH + H+ (R01183, EC 1.1.1.18). Catalysed by myo-inositol 2-dehydrogenase / D-chiro-inositol 1-dehydrogenase: SBI_00800, SBI_00803, SBI_07015, SBI_09209.
* 1-Amino-1-deoxy-scyllo-inositol 4-phosphate => 1-Guanidino-1-deoxy-scyllo-inositol 4-phosphate. L-Arginine + 1-Amino-1-deoxy-scyllo-inositol 4-phosphate <=> L-Ornithine + 1-Guanidino-1-deoxy-scyllo-inositol 4-phosphate (R03477, EC 2.1.4.2). Catalysed by scyllo-inosamine-4-phosphate amidinotransferase 1: SBI_00621.
* D-Glucose => D-Glucose 6-phosphate. ATP + D-Glucose <=> ADP + D-Glucose 6-phosphate (R00299, EC 2.7.1.2). Catalysed by glucokinase: SBI_09537, SBI_02907, SBI_02021, SBI_04955, SBI_07836.

Compounds on the reference map, across all species:
D-Glucose; D-Glucose 6-phosphate; D-Glucose 1-phosphate; myo-Inositol; Streptomycin; dTDP-4-dehydro-beta-L-rhamnose; 2,4,6/3,5-Pentahydroxycyclohexanone; dTDP-glucose; Streptidine 6-phosphate; Streptomycin 6-phosphate; 1-Amino-1-deoxy-scyllo-inositol; Dihydrostreptomycin 6-phosphate; 1-Amino-1-deoxy-scyllo-inositol 4-phosphate; 1-Guanidino-1-deoxy-scyllo-inositol 4-phosphate; 1D-1-Guanidino-3-amino-1,3-dideoxy-scyllo-inositol; dTDP-L-rhamnose; dTDP-L-dihydrostreptose; 1D-myo-Inositol 3-phosphate; 1-Guanidino-1-deoxy-scyllo-inositol; 1D-1-Guanidino-1-deoxy-3-dehydro-scyllo-inositol; O-(1->4)-alpha-L-Dihydrostreptosyl-streptidine 6-phosphate; NDP-N-methyl-L-glucosamine; N1-Amidinostreptamine 6-phosphate; dTDP-4-oxo-6-deoxy-D-glucose

Modules complete in this genome:
* dTDP-L-Rha biosynthesis, Glc-1P => dTDP-L-Rha (M00793)

Related pathways:
* Polyketide sugar unit biosynthesis
